EMBL GEMs Cloacibacillus porcorum CL 84: Nucleotide Salvage Pathway
Organism: Cloacibacillus porcorum CL 84
83 reactions and 51 genes.
The model file names no subsystems; reactions are grouped by the subsystem or pathway that their identifiers have in BiGG, VMH, KEGG or MetaCyc, so a group may be only a fragment of its pathway.

1. Adenylate kinase, EC 2.7.4.3
   AMP + ATP ⇌ 2 ADP  (cytosol)
   Genes: BED41_RS05185 [WP_066743765_1] or BED41_RS04645 [WP_066748969_1]

2. Adentylate kinase (GTP), EC 2.7.4.4
   AMP + GTP ⇌ ADP + GDP  (cytosol)
   Genes: BED41_RS05185 [WP_066743765_1] or gmk [WP_066745881_1]

3. Adenylate cyclase, EC 4.6.1.1
   ATP → CAMP + Diphosphate  (cytosol)
   Genes: WP_066744910.1

4. 3',5'-cyclic-nucleotide phosphodiesterase, EC 3.1.4.53
   CAMP + H2O → AMP + H+  (cytosol)
   Genes: BED41_RS11115 [WP_066746132_1] or BED41_RS15745 [WP_066748534_1]

5. ATP amine hydrolysis (spontaneous), EC 3.5.4.18
   ATP + H+ + H2O → ITP + Ammonium  (cytosol)
   Genes: none (spontaneous)

6. Adentylate kinase (ITP)
   AMP + ITP ⇌ ADP + IDP  (cytosol)
   Genes: BED41_RS05185 [WP_066743765_1]

7. Nucleoside triphosphate pyrophosphorylase (itp), EC 3.6.1.8
   H2O + ITP → H+ + IMP + Diphosphate  (cytosol)
   Genes: rdgB [WP_066742798_1] or mazG [WP_066744285_1]

8. 5'-nucleotidase (IMP), EC 3.1.3.5
   H2O + IMP → Inosine + Phosphate  (cytosol)
   Genes: surE [WP_066745952_1]

9. Purine-nucleoside phosphorylase (Inosine), EC 2.4.2.15
   Inosine + Phosphate ⇌ Hypoxanthine + Alpha-D-Ribose 1-phosphate  (cytosol)
   Genes: BED41_RS09590 [WP_066745322_1]

10. Hypoxanthine dehydrogenase, EC 1.17.1.4
   H2O + Hypoxanthine + NAD+ → H+ + NADH + Xanthine  (cytosol)
   Genes: BED41_RS01005 [WP_066741944_1] or (BED41_RS01915 [WP_066742389_1] and xdh [WP_066744896_1] and BED41_RS12985 [WP_066747123_1])

11. Purine-nucleoside phosphorylase (Xanthosine), EC 2.4.2.1
   Phosphate + Xanthosine ⇌ Alpha-D-Ribose 1-phosphate + Xanthine  (cytosol)
   Genes: BED41_RS09590 [WP_066745322_1]

12. Purine-nucleoside phosphorylase (Adenosine), EC 2.4.2.1
   Adenosine + Phosphate ⇌ Adenine + Alpha-D-Ribose 1-phosphate  (cytosol)
   Genes: BED41_RS09590 [WP_066745322_1]

13. Adenine deaminase, EC 3.5.4.2
   Adenine + H+ + H2O → Hypoxanthine + Ammonium  (cytosol)
   Genes: ade [WP_066745894_1]

14. Hypoxanthine phosphoribosyltransferase (Hypoxanthine), EC 2.4.2.8
   Hypoxanthine + 5-Phospho-alpha-D-ribose 1-diphosphate → IMP + Diphosphate  (cytosol)
   Genes: gpt [WP_066742711_1] or hpt [WP_066744351_1]

15. Purine-nucleoside phosphorylase (Deoxyinosine), EC 2.4.2.4
   Deoxyinosine + Phosphate ⇌ 2-Deoxy-D-ribose 1-phosphate + Hypoxanthine  (cytosol)
   Genes: BED41_RS09590 [WP_066745322_1]

16. Deoxyuridine phosphorylase, EC 2.4.2.4
   Deoxyuridine + Phosphate ⇌ 2-Deoxy-D-ribose 1-phosphate + Uracil  (cytosol)
   Genes: BED41_RS09590 [WP_066745322_1]

17. Purine-nucleoside phosphorylase (Deoxyadenosine), EC 2.4.2.1
   Deoxyadenosine + Phosphate ⇌ 2-Deoxy-D-ribose 1-phosphate + Adenine  (cytosol)
   Genes: BED41_RS09590 [WP_066745322_1]

18. Purine-nucleoside phosphorylase (Deoxyguanosine), EC 2.4.2.4
   Deoxyguanosine + Phosphate ⇌ 2-Deoxy-D-ribose 1-phosphate + Guanine  (cytosol)
   Genes: BED41_RS09590 [WP_066745322_1]

19. Thymidine phosphorylase, EC 2.4.2.4
   Phosphate + Thymidine ⇌ 2-Deoxy-D-ribose 1-phosphate + Thymine  (cytosol)
   Genes: WP_066749188.1

20. Guanine deaminase, EC 3.5.4.3
   Guanine + H+ + H2O → Ammonium + Xanthine  (cytosol)
   Genes: BED41_RS14395 [WP_066747858_1]

21. Xanthine dehydrogenase, EC 1.17.1.4
   H2O + NAD+ + Xanthine → H+ + NADH + Urate  (cytosol)
   Genes: BED41_RS01005 [WP_066741944_1] or (BED41_RS01915 [WP_066742389_1] and xdh [WP_066744896_1] and BED41_RS12985 [WP_066747123_1])

22. Xanthine phosphoribosyltransferase, EC 2.4.2.8
   5-Phospho-alpha-D-ribose 1-diphosphate + Xanthine → Diphosphate + Xanthosine 5'-phosphate  (cytosol)
   Genes: gpt [WP_066742711_1]

23. 5'-nucleotidase (XMP), EC 3.1.3.5
   H2O + Xanthosine 5'-phosphate → Phosphate + Xanthosine  (cytosol)
   Genes: surE [WP_066745952_1] or BED41_RS12065 [WP_066746633_1]

24. Guanine phosphoribosyltransferase, EC 2.4.2.8
   Guanine + 5-Phospho-alpha-D-ribose 1-diphosphate → GMP + Diphosphate  (cytosol)
   Genes: BED41_RS00935 [WP_066741918_1] or gpt [WP_066742711_1] or hpt [WP_066744351_1]

25. Guanylate kinase (GMP:ATP), EC 2.7.4.8
   ATP + GMP ⇌ ADP + GDP  (cytosol)
   Genes: gmk [WP_066745881_1]

26. 5'-nucleotidase (GMP), EC 3.1.3.5
   GMP + H2O → Guanosine + Phosphate  (cytosol)
   Genes: surE [WP_066745952_1] or BED41_RS12065 [WP_066746633_1]

27. Purine-nucleoside phosphorylase (Guanosine), EC 2.4.2.15
   Guanosine + Phosphate ⇌ Guanine + Alpha-D-Ribose 1-phosphate  (cytosol)
   Genes: BED41_RS09590 [WP_066745322_1]

28. Adenine phosphoribosyltransferase, EC 2.4.2.8
   Adenine + 5-Phospho-alpha-D-ribose 1-diphosphate → AMP + Diphosphate  (cytosol)
   Genes: BED41_RS00935 [WP_066741918_1] or BED41_RS06965 [WP_066744363_1]

29. Uracil phosphoribosyltransferase, EC 2.4.2.9
   5-Phospho-alpha-D-ribose 1-diphosphate + Uracil → Diphosphate + UMP  (cytosol)
   Genes: upp [WP_066744703_1] or pyrR [WP_066745477_1]

30. 5'-nucleotidase (UMP), EC 3.1.3.5
   H2O + UMP → Phosphate + Uridine  (cytosol)
   Genes: surE [WP_066745952_1] or BED41_RS12065 [WP_066746633_1]

31. Uridine kinase  ATPUridine, EC 2.7.1.48
   ATP + Uridine → ADP + H+ + UMP  (cytosol)
   Genes: BED41_RS14655 [WP_066748000_1]

32. UMP kinase, EC 2.7.4.4
   ATP + UMP ⇌ ADP + UDP  (cytosol)
   Genes: pyrH [WP_066745492_1] or cmk [WP_066745888_1]

33. Uridine kinase (GTP:Uridine), EC 2.7.1.48
   GTP + Uridine → GDP + H+ + UMP  (cytosol)
   Genes: BED41_RS14655 [WP_066748000_1]

34. Cytosine deaminase, EC 3.5.4.1
   Cytosine + H+ + H2O → Ammonium + Uracil  (cytosol)
   Genes: codA [WP_066745428_1] or tadA [WP_066745519_1]

35. Cytidylate kinase (CMP), EC 2.7.4.25
   ATP + CMP ⇌ ADP + CDP  (cytosol)
   Genes: cmk [WP_066745888_1]

36. Ribonucleoside-diphosphate reductase (CDP), EC 1.17.4.1
   CDP + Reduced thioredoxin → DCDP + H2O + Oxidized thioredoxin  (cytosol)
   Genes: BED41_RS11200 [WP_066746184_1] or WP_084002201.1

37. Cytidylate kinase (dCMP), EC 2.7.4.25
   ATP + DCMP ⇌ ADP + DCDP  (cytosol)
   Genes: cmk [WP_066745888_1]

38. Diguanylate cyclase
   2 GTP → 2 Diphosphate + Cyclic diguanosine monophosphate  (cytosol)
   Genes: BED41_RS00430 [WP_066741670_1] or BED41_RS07015 [WP_066744379_1] or BED41_RS07400 [WP_066744485_1] or BED41_RS08335 [WP_066744794_1] or BED41_RS11100 [WP_066746125_1] or BED41_RS11500 [WP_066746340_1] or BED41_RS15650 [WP_066748485_1] or BED41_RS00610 [WP_084002151_1] or WP_084002389.1 or WP_084002501.1

39. GTP amine hydrolysis (spontaneous)
   GTP + H+ + H2O → Ammonium + XTP  (cytosol)
   Genes: none (spontaneous)

40. Nucleoside triphosphate pyrophosphorylase (xtp), EC 3.6.1.66
   H2O + XTP → H+ + Diphosphate + Xanthosine 5'-phosphate  (cytosol)
   Genes: rdgB [WP_066742798_1]

41. Linear diguanylate phosphodiesterase
   H2O + 5-Phosphoguanylyl(3->5)guanosine → 2 GMP + H+  (cytosol)

42. Nucleoside-diphosphate kinase (ATP:UDP), EC 2.7.4.6
   ATP + UDP ⇌ ADP + UTP  (cytosol)

43. Nucleoside triphosphate pyrophosphorylase (utp), EC 3.6.1.8
   H2O + UTP → H+ + Diphosphate + UMP  (cytosol)
   Genes: mazG [WP_066744285_1]

44. Ribonucleoside triphosphate reductase  UTP, EC 1.17.4.2
   Reduced thioredoxin + UTP → DUTP + H2O + Oxidized thioredoxin  (cytosol)
   Genes: nrdD [WP_066743225_1]

45. DUTP diphosphatase, EC 3.6.1.23
   DUTP + H2O → DUMP + H+ + Diphosphate  (cytosol)
   Genes: mazG [WP_066744285_1] or dut [WP_066745665_1]

46. 5'-nucleotidase (dUMP), EC 3.1.3.89
   DUMP + H2O → Deoxyuridine + Phosphate  (cytosol)
   Genes: surE [WP_066745952_1] or BED41_RS12065 [WP_066746633_1]

47. Deoxyuridine kinase (ATP:Deoxyuridine), EC 2.7.1.21
   ATP + Deoxyuridine → ADP + DUMP + H+  (cytosol)

48. Thymidylate synthase, EC 2.1.1.45
   DUMP + 5,10-Methylenetetrahydrofolate → 7,8-Dihydrofolate + DTMP  (cytosol)
   Genes: thyX [WP_066744236_1]

49. DTMP kinase, EC 2.7.4.9
   ATP + DTMP ⇌ ADP + DTDP  (cytosol)
   Genes: tmk [WP_066745310_1]

50. Nucleoside-diphosphate kinase (ATP:dTDP), EC 2.7.4.6
   ATP + DTDP ⇌ ADP + DTTP  (cytosol)

51. Nucleoside triphosphate pyrophosphorylase (dttp), EC 3.6.1.19
   DTTP + H2O → DTMP + H+ + Diphosphate  (cytosol)
   Genes: mazG [WP_066744285_1]

52. 5'-nucleotidase (dTMP), EC 3.1.3.89
   DTMP + H2O → Phosphate + Thymidine  (cytosol)
   Genes: surE [WP_066745952_1] or BED41_RS12065 [WP_066746633_1]

53. Uridylate kinase (dUMP), EC 2.7.4.9
   ATP + DUMP ⇌ ADP + DUDP  (cytosol)
   Genes: pyrH [WP_066745492_1]

54. Nicotinate-nucleotide adenylyltransferase, EC 2.7.7.18
   ATP + H+ + Nicotinate D-ribonucleotide ⇌ Deamino-NAD+ + Diphosphate  (cytosol)
   Genes: nadD [WP_066744583_1]

55. 5'-nucleotidase (CMP), EC 3.1.3.91
   CMP + H2O → Cytidine + Phosphate  (cytosol)
   Genes: surE [WP_066745952_1] or BED41_RS12065 [WP_066746633_1]

56. Cytidine deaminase, EC 3.5.4.5
   Cytidine + H+ + H2O → Ammonium + Uridine  (cytosol)
   Genes: WP_084002554.1

57. Cytidine kinase (GTP), EC 2.7.1.48
   Cytidine + GTP → CMP + GDP + H+  (cytosol)
   Genes: BED41_RS14655 [WP_066748000_1]

58. 5'-nucleotidase (AMP), EC 3.1.3.5
   AMP + H2O → Adenosine + Phosphate  (cytosol)
   Genes: surE [WP_066745952_1] or BED41_RS12065 [WP_066746633_1]

59. Adenosine deaminase, EC 3.5.4.4
   Adenosine + H+ + H2O → Inosine + Ammonium  (cytosol)
   Genes: BED41_RS09665 [WP_066745354_1]

60. Adenosine kinase, EC 2.7.1.74
   Adenosine + ATP → ADP + AMP + H+  (cytosol)
   Genes: BED41_RS05185 [WP_066743765_1]

61. Nucleoside triphosphate pyrophosphorylase (gtp), EC 3.6.1.8
   GTP + H2O → GMP + H+ + Diphosphate  (cytosol)
   Genes: mazG [WP_066744285_1]

62. Nucleoside triphosphate pyrophosphorylase (ctp), EC 3.6.1.8
   CTP + H2O → CMP + H+ + Diphosphate  (cytosol)
   Genes: mazG [WP_066744285_1] or WP_066748725.1

63. Nucleoside triphosphate pyrophosphorylase (atp), EC 3.6.1.8
   ATP + H2O → AMP + H+ + Diphosphate  (cytosol)
   Genes: mazG [WP_066744285_1]

64. Ribonucleoside-diphosphate reductase (ADP), EC 1.17.4.1
   ADP + Reduced thioredoxin → DADP + H2O + Oxidized thioredoxin  (cytosol)
   Genes: BED41_RS11200 [WP_066746184_1] or WP_084002201.1

65. Deoxyadenylate kinase, EC 2.7.4.3
   ATP + DAMP ⇌ ADP + DADP  (cytosol)
   Genes: BED41_RS05185 [WP_066743765_1] or WP_066745481.1

66. Ribonucleoside-diphosphate reductase (GDP), EC 1.17.4.1
   GDP + Reduced thioredoxin → DGDP + H2O + Oxidized thioredoxin  (cytosol)
   Genes: BED41_RS11200 [WP_066746184_1] or WP_084002201.1

67. Nucleoside-diphosphate kinase (ATP:dGDP), EC 2.7.4.6
   ATP + DGDP ⇌ ADP + DGTP  (cytosol)

68. Nucleoside triphosphate pyrophosphorylase (dgtp), EC 3.6.1.19
   DGTP + H2O → DGMP + H+ + Diphosphate  (cytosol)
   Genes: mazG [WP_066744285_1]

69. 5'-nucleotidase (dGMP), EC 3.1.3.89
   DGMP + H2O → Deoxyguanosine + Phosphate  (cytosol)
   Genes: surE [WP_066745952_1] or BED41_RS12065 [WP_066746633_1]

70. Nucleoside triphosphate tripolyhydrolase, EC 3.1.5.1
   DGTP + H2O → Deoxyguanosine + Inorganic triphosphate  (cytosol)
   Genes: BED41_RS06770 [WP_066744306_1]

71. Ribonucleoside-diphosphate reductase (UDP), EC 1.17.4.1
   Reduced thioredoxin + UDP → DUDP + H2O + Oxidized thioredoxin  (cytosol)
   Genes: BED41_RS11200 [WP_066746184_1] or WP_084002201.1

72. Ribonucleoside triphosphate reductase  ATP, EC 1.17.4.2
   ATP + Reduced thioredoxin → DATP + H2O + Oxidized thioredoxin  (cytosol)
   Genes: nrdD [WP_066743225_1]

73. DATP amine hydrolysis (spontaneous)
   DATP + H+ + H2O → DITP + Ammonium  (cytosol)
   Genes: none (spontaneous)

74. Nucleoside triphosphate pyrophosphorylase (ditp), EC 3.6.1.66
   DITP + H2O → DIMP + H+ + Diphosphate  (cytosol)
   Genes: rdgB [WP_066742798_1] or mazG [WP_066744285_1]

75. 5'-nucleotidase (dIMP)
   DIMP + H2O → Deoxyinosine + Phosphate  (cytosol)
   Genes: surE [WP_066745952_1]

76. Nucleoside triphosphate pyrophosphorylase (datp), EC 3.6.1.19
   DATP + H2O → DAMP + H+ + Diphosphate  (cytosol)
   Genes: mazG [WP_066744285_1]

77. 5'-nucleotidase (dAMP), EC 3.1.3.89
   DAMP + H2O → Deoxyadenosine + Phosphate  (cytosol)
   Genes: surE [WP_066745952_1] or BED41_RS12065 [WP_066746633_1]

78. Ribonucleoside triphosphate reductase  GTP, EC 1.17.4.2
   GTP + Reduced thioredoxin → DGTP + H2O + Oxidized thioredoxin  (cytosol)
   Genes: nrdD [WP_066743225_1]

79. Ribonucleoside triphosphate reductase  CTP, EC 1.17.4.2
   CTP + Reduced thioredoxin → DCTP + H2O + Oxidized thioredoxin  (cytosol)
   Genes: nrdD [WP_066743225_1]

80. Nucleoside triphosphate pyrophosphorylase (dctp), EC 3.6.1.65
   DCTP + H2O → DCMP + H+ + Diphosphate  (cytosol)
   Genes: mazG [WP_066744285_1] or WP_066748725.1

81. 5'-nucleotidase (dCMP), EC 3.1.3.89
   DCMP + H2O → Deoxycytidine + Phosphate  (cytosol)
   Genes: surE [WP_066745952_1] or BED41_RS12065 [WP_066746633_1]

82. Deoxycytidine deaminase, EC 3.5.4.5
   Deoxycytidine + H+ + H2O → Deoxyuridine + Ammonium  (cytosol)
   Genes: WP_084002554.1

83. Ribonucleoside-triphosphate reductase (CTP) (flavodoxin)
   CTP + 2 Flavodoxin reduced + 2 H+ → DCTP + 2 Flavodoxin semi oxidized + H2O  (cytosol)